# Caprolactam degradation - Nonlabens tegetincola
KEGG pathway nsd00930
Organism: Nonlabens tegetincola (Prokaryotes > Bacteria > Bacteroidota > Nonlabens)
Genes are placed on KEGG's reference pathway by orthology. The organism may not use every step.
Only part of this genome's gene assignments is listed here.
Class: Metabolism > Xenobiotics biodegradation and metabolism

Reactions:
6-Hydroxyhexanoic acid => Adipate semialdehyde. 6-Hydroxyhexanoic acid + NADP+ <=> Adipate semialdehyde + NADPH + H+ (R05231, EC 1.1.1.2). Catalysed by alcohol dehydrogenase (NADP+): BST91_08540.
